D-alanine biosynthesis in Rhizobium etli

Class: Amino-acid biosynthesis. Proteins placed by automatic annotation (unreviewed entries).

Sub-pathway: D-alanine from L-alanine
Step 1 of 1: alanine racemase (EC 5.1.1.1). Genes: dadX (Q14EL1)
  L-alanine = D-alanine [RHEA:20249]
